Ligand: AT2G47670
Organism: Arabidopsis thaliana

Receptors in cell-cell communication lists:
1. FEI2 (LRR receptor-like serine/threonine-protein kinase FEI 2): listed by PlantPhoneDB; from STRING